One subsystem of EMBL GEMs Ktedonobacter racemifer DSM 44963 SOSP1 21, a genome-scale metabolic model of Ktedonobacter racemifer DSM 44963 SOSP1 21: 4 reactions and 4 genes.
The model file names no subsystems; reactions are grouped by the subsystem or pathway that their identifiers have in BiGG, VMH, KEGG or MetaCyc, so a group may be only a fragment of its pathway.

- H2O + 2-Methylprop-2-enoyl-CoA => (S)-3-Hydroxyisobutyryl-CoA in the cytosol. 3-hydroxyacyl-CoA dehydratase (3-hydroxyisobutyryl-CoA) (mitochondria) (EC 4.2.1.17), no gene assigned.
- H2O + Trans-2-Methylbut-2-enoyl-CoA <=> (S)-3-Hydroxy-2-methylbutyryl-CoA in the cytosol. 2 Methylprop 2 enoyl CoA  2 Methylbut 2 enoyl CoA (EC 4.2.1.17), encoded by WP_007908087.1.
- Nicotinamide adenine dinucleotide + (S)-3-Hydroxy-2-methylbutyryl-CoA <=> H+ + Nicotinamide adenine dinucleotide - reduced + 2-Methyl-3-acetoacetyl-CoA in the cytosol. 3 hydroxyacyl CoA dehydrogenase  2 Methylacetoacetyl CoA (EC 1.1.1.35), encoded by WP_007908052.1.
- Coenzyme A + 2-Methyl-3-acetoacetyl-CoA => Acetyl-CoA + Propanoyl-CoA in the cytosol. 2-Methylacetyl-CoA thiolase (EC 2.3.1.9), encoded by WP_007907731.1 or WP_007908053.1.

Subsystem: Valine, leucine and isoleucine degradation